# One carbon pool by folate - Snodgrassella alvi
KEGG pathway salv00670
Organism: Snodgrassella alvi (Prokaryotes > Bacteria > Betaproteobacteria > Snodgrassella)
The steps and any description are KEGG's general ones. This genome's genes are matched to them by orthology.
Only part of this genome's gene assignments is listed here.
Class: Metabolism > Metabolism of cofactors and vitamins

## C1-unit interconversion, prokaryotes (module M00140, complete in this genome)
1. Tetrahydrofolate <=> 5,10-Methylenetetrahydrofolate. 5,10-Methylenetetrahydrofolate + Glycine + H2O <=> Tetrahydrofolate + L-Serine (R00945, EC 2.1.2.1). Catalysed by glycine hydroxymethyltransferase: SALWKB2_0598.
2. 5,10-Methylenetetrahydrofolate <=> 5,10-Methenyltetrahydrofolate. 5,10-Methylenetetrahydrofolate + NADP+ <=> 5,10-Methenyltetrahydrofolate + NADPH (R01220, EC 1.5.1.5). Catalysed by methylenetetrahydrofolate dehydrogenase (NADP+) / methenyltetrahydrofolate cyclohydrolase: SALWKB2_0222.
3. 5,10-Methenyltetrahydrofolate <=> 10-Formyltetrahydrofolate. 5,10-Methenyltetrahydrofolate + H2O <=> 10-Formyltetrahydrofolate + H+ (R01655, EC 3.5.4.9). Catalysed by methylenetetrahydrofolate dehydrogenase (NADP+) / methenyltetrahydrofolate cyclohydrolase: SALWKB2_0222.
4. 10-Formyltetrahydrofolate <=> Tetrahydrofolate. Tetrahydrofolate + Formate + ATP <=> ADP + Orthophosphate + 10-Formyltetrahydrofolate (R00943, EC 6.3.4.3). Catalysed by formate--tetrahydrofolate ligase: SALWKB2_1705.

## Further reactions
* L-Methionine => S-Adenosyl-L-methionine. Orthophosphate + Diphosphate + S-Adenosyl-L-methionine <=> ATP + L-Methionine + H2O (R00177, EC 2.5.1.6). Catalysed by S-adenosylmethionine synthetase: SALWKB2_0291.
* 5,10-Methylenetetrahydrofolate <=> Dihydrofolate. dUMP + 5,10-Methylenetetrahydrofolate <=> Dihydrofolate + dTMP (R02101, EC 2.1.1.45). Catalysed by thymidylate synthase: SALWKB2_1209.
* Dihydrofolate <=> Tetrahydrofolate. Tetrahydrofolate + NAD+ <=> Dihydrofolate + NADH + H+ (R00936, EC 1.5.1.3). Catalysed by dihydrofolate reductase: SALWKB2_1210.
* Dihydrofolate <=> Tetrahydrofolate. Tetrahydrofolate + NADP+ <=> Dihydrofolate + NADPH + H+ (R00939, EC 1.5.1.3). Catalysed by dihydrofolate reductase: SALWKB2_1210.
* 5,10-Methylenetetrahydrofolate => 5-Methyltetrahydrofolate. 5-Methyltetrahydrofolate + NAD+ <=> 5,10-Methylenetetrahydrofolate + NADH + H+ (R07168, EC 1.5.1.54). Catalysed by methylenetetrahydrofolate reductase (NADH): SALWKB2_0142.
* Folinic acid => 5,10-Methenyltetrahydrofolate. ATP + Folinic acid + H+ <=> ADP + Orthophosphate + 5,10-Methenyltetrahydrofolate (R02301, EC 6.3.3.2). Catalysed by 5-formyltetrahydrofolate cyclo-ligase: SALWKB2_0038.
* 5,10-Methenyltetrahydrofolate => Tetrahydrofolate. 5'-Phosphoribosylglycinamide + 5,10-Methenyltetrahydrofolate + H2O <=> 5'-Phosphoribosyl-N-formylglycinamide + Tetrahydrofolate (R04326, EC 2.1.2.2). Catalysed by phosphoribosylglycinamide formyltransferase 1: SALWKB2_0964.
* 10-Formyltetrahydrofolate <=> Tetrahydrofolate. 10-Formyltetrahydrofolate + 5'-Phosphoribosylglycinamide <=> Tetrahydrofolate + 5'-Phosphoribosyl-N-formylglycinamide (R04325, EC 2.1.2.2). Catalysed by phosphoribosylglycinamide formyltransferase 1: SALWKB2_0964.
* 10-Formyltetrahydrofolate <=> Tetrahydrofolate. 10-Formyltetrahydrofolate + 1-(5'-Phosphoribosyl)-5-amino-4-imidazolecarboxamide <=> Tetrahydrofolate + 1-(5'-Phosphoribosyl)-5-formamido-4-imidazolecarboxamide (R04560, EC 2.1.2.3). Catalysed by phosphoribosylaminoimidazolecarboxamide formyltransferase / IMP cyclohydrolase: SALWKB2_2132.
* Folate => Tetrahydrofolate. Tetrahydrofolate + 2 NAD+ <=> Folate + 2 NADH + 2 H+ (R00937, EC 1.5.1.3). Catalysed by dihydrofolate reductase: SALWKB2_1210.
* Folate => Tetrahydrofolate. Tetrahydrofolate + 2 NADP+ <=> Folate + 2 NADPH + 2 H+ (R00940, EC 1.5.1.3). Catalysed by dihydrofolate reductase: SALWKB2_1210.
* Folate <=> Dihydrofolate. Dihydrofolate + NAD+ <=> Folate + NADH + H+ (R02235, EC 1.5.1.3). Catalysed by dihydrofolate reductase: SALWKB2_1210.
* Folate <=> Dihydrofolate. Dihydrofolate + NADP+ <=> Folate + NADPH + H+ (R02236, EC 1.5.1.3). Catalysed by dihydrofolate reductase: SALWKB2_1210.

## Other genes on the map
* SALWKB2_0789: Dihydrolipoamide dehydrogenase of pyruvate dehydrogenase complex [K00382; EC 1.8.1.4]
* SALWKB2_1291: Dihydrolipoamide dehydrogenase of 2-oxoglutarate dehydrogenase [K00382; EC 1.8.1.4]

## Modules complete in this genome
* Tetrahydrofolate biosynthesis, GTP => THF (M00126)
* C1-unit interconversion, prokaryotes (M00140)
